A KEGG organism pathway
Organism: Hymenobacter sublimis (Prokaryotes > Bacteria > Bacteroidota > Hymenobacter)
Derived from the reference map by orthology, which does not show that the pathway is active here.
Only part of this genome's gene assignments is listed here.

[Reaction sequence 1 (genes listed for only part of it)]
1. L-Tryptophan => L-Formylkynurenine. L-Tryptophan + Oxygen <=> L-Formylkynurenine (R00678, EC 1.13.11.11). Catalysed by tryptophan 2,3-dioxygenase: MWH26_08680.
2. L-Formylkynurenine => L-Kynurenine. Reaction R01959.
3. L-Kynurenine => 3-Hydroxy-L-kynurenine. L-Kynurenine + Oxygen + NADPH + H+ <=> 3-Hydroxy-L-kynurenine + NADP+ + H2O (R01960, EC 1.14.13.9). Catalysed by kynurenine 3-monooxygenase: MWH26_18845.
4. 3-Hydroxy-L-kynurenine => 3-Hydroxyanthranilate. 3-Hydroxy-L-kynurenine + H2O <=> 3-Hydroxyanthranilate + L-Alanine (R02668, EC 3.7.1.3). Catalysed by kynureninase: kynU (MWH26_18820).
5. 3-Hydroxyanthranilate => 2-Amino-3-carboxymuconate semialdehyde. 3-Hydroxyanthranilate + Oxygen <=> 2-Amino-3-carboxymuconate semialdehyde (R02665, EC 1.13.11.6). Catalysed by 3-hydroxyanthranilate 3,4-dioxygenase: MWH26_18805.
6. 2-Amino-3-carboxymuconate semialdehyde => 2-Aminomuconate semialdehyde. 2-Amino-3-carboxymuconate semialdehyde <=> 2-Aminomuconate semialdehyde + CO2 (R04323, EC 4.1.1.45). Catalysed by aminocarboxymuconate-semialdehyde decarboxylase: MWH26_18815.
7. 2-Aminomuconate semialdehyde => 2-Aminomuconate. 2-Aminomuconate semialdehyde + NAD+ + H2O <=> 2-Aminomuconate + H+ + NADH (R03889, EC 1.2.1.32). Catalysed by aminomuconate-semialdehyde/2-hydroxymuconate-6-semialdehyde dehydrogenase: MWH26_18750.

[Further reactions]
* 3-Hydroxyanthranilate => Cinnavalininate. 2 3-Hydroxyanthranilate + 4 Oxygen <=> Cinnavalininate + 2 Superoxide + 2 Hydrogen peroxide + 2 H+ (R02670, EC 1.11.1.6). Catalysed by catalase: MWH26_02515.
* Indole-3-acetaldehyde => Indole-3-acetate. Indole-3-acetaldehyde + NAD+ + H2O <=> Indole-3-acetate + NADH + H+ (R02678, EC 1.2.1.3). Catalysed by aldehyde dehydrogenase (NAD+): MWH26_16285.
* (Indol-3-yl)acetamide => Indole-3-acetate. (Indol-3-yl)acetamide + H2O <=> Indole-3-acetate + Ammonia (R03096, EC 3.5.1.4). Catalysed by amidase: MWH26_11745.
* L-Formylkynurenine => Formylanthranilate. L-Formylkynurenine + H2O <=> Formylanthranilate + L-Alanine (R03936, EC 3.7.1.3). Catalysed by kynureninase: kynU.
* L-Kynurenine => Anthranilate. L-Kynurenine + H2O <=> Anthranilate + L-Alanine (R00987, EC 3.7.1.3). Catalysed by kynureninase: kynU.
* 2-Oxoadipate => Glutaryl-CoA. 2-Oxoadipate + CoA + NAD+ <=> Glutaryl-CoA + CO2 + NADH + H+ (R01933, EC 1.2.1.-). Catalysed by dihydrolipoyl dehydrogenase: lpdA (MWH26_03715), lpdA (MWH26_16395); 2-oxoglutarate dehydrogenase E2 component (dihydrolipoamide succinyltransferase): MWH26_07395, odhB (MWH26_16445).
* Glutaryl-CoA => Crotonoyl-CoA. Glutaryl-CoA + Electron-transferring flavoprotein <=> Crotonoyl-CoA + Reduced electron-transferring flavoprotein + CO2 (R02488, EC 1.3.8.6). Catalysed by glutaryl-CoA dehydrogenase: MWH26_14305.
* Acetoacetyl-CoA => Acetyl-CoA. 2 Acetyl-CoA <=> CoA + Acetoacetyl-CoA (R00238, EC 2.3.1.9). Catalysed by acetyl-CoA C-acetyltransferase: MWH26_06665.
* 2-Aminomuconate => gamma-Oxalocrotonate. 2-Aminomuconate + H2O <=> gamma-Oxalocrotonate + Ammonia (R03887, EC 3.5.99.5). Catalysed by 2-aminomuconate deaminase: MWH26_14550.
* 5-Hydroxyindoleacetaldehyde => 5-Hydroxyindoleacetate. 5-Hydroxyindoleacetaldehyde + NAD+ + H2O <=> 5-Hydroxyindoleacetate + H+ + NADH (R04903, EC 1.2.1.3). Catalysed by aldehyde dehydrogenase (NAD+): MWH26_16285.

The pathway described above: Tryptophan metabolism - Hymenobacter sublimis
KEGG pathway hsb00380
Class: Metabolism > Amino acid metabolism
